# alpha-Linolenic acid metabolism - Halosimplex pelagicum
KEGG pathway hpel00592
Organism: Halosimplex pelagicum (Prokaryotes > Archaea > Methanobacteriota > Halosimplex)
The steps and any description are KEGG's general ones. This genome's genes are matched to them by orthology.
Class: Metabolism > Lipid metabolism

Reactions
3-Oxo-OPC8-CoA => OPC6-CoA. OPC6-CoA + Acetyl-CoA <=> CoA + 3-Oxo-OPC8-CoA (R07891, EC 2.3.1.16). Catalysed by acetyl-CoA acyltransferase: HZS54_24905.
3-Oxo-OPC6-CoA => OPC4-CoA. OPC4-CoA + Acetyl-CoA <=> CoA + 3-Oxo-OPC6-CoA (R07895, EC 2.3.1.16). Catalysed by acetyl-CoA acyltransferase: HZS54_24905.
3-Oxo-OPC4-CoA => (+)-7-Isojasmonic acid CoA. (+)-7-Isojasmonic acid CoA + Acetyl-CoA <=> CoA + 3-Oxo-OPC4-CoA (R07899, EC 2.3.1.16). Catalysed by acetyl-CoA acyltransferase: HZS54_24905.
